MapMan bin: Protein biosynthesis > aminoacyl-tRNA synthetase activities > cysteine-tRNA ligase
Species: Fragaria vesca
Database: MapMan bin assignment (PLAZA 5.0)
Identifier: 17.2.5
Parent bin: Protein biosynthesis > aminoacyl-tRNA synthetase activities

Genes assigned to this bin (5):
FvH4_3g19570 FvH4_2g28750 FvH4_4g27030 FvH4_2g28721 FvH4_3g19580
